Pathway: Folate transport and metabolism - Eggerthella sp. YY7918
KEGG pathway eyy04981
Organism: Eggerthella sp. YY7918 (Prokaryotes > Bacteria > Actinomycetota > Eggerthella)
Derived from the reference map by orthology, which does not show that the pathway is active here.
Class: Organismal Systems > Digestive system

[Genes]
* EGYY_08030: 5-formyltetrahydrofolate cyclo-ligase [K01934; EC 6.3.3.2]
* GlyA (EGYY_21080): glycine hydroxymethyltransferase [K00600; EC 2.1.2.1]
* MetH (EGYY_28030): methionine synthase I [K00548; EC 2.1.1.13]
